MapMan bin: Solute transport > carrier-mediated transport > APC superfamily > SulP family
Species: Chenopodium quinoa
Database: MapMan bin assignment (PLAZA 5.0)
Identifier: 24.2.3.1
Parent bin: Solute transport > carrier-mediated transport > APC superfamily
Child terms with annotated genes: Solute transport > carrier-mediated transport > APC superfamily > SulP family > sulfate transporter (SULTR) (19); Solute transport > carrier-mediated transport > APC superfamily > SulP family > molybdate transporter (MOT) (1)

Solute transport > carrier-mediated transport > APC superfamily > SulP family > sulfate transporter (SULTR) (19):
LOC110703335, LOC110687025, LOC110734457, AUR62021522, AUR62011011, LOC110716650, LOC110696497, LOC110716940, LOC110698751, LOC110684891, AUR62021523, AUR62023028, LOC110682797, AUR62011012, LOC110710106, AUR62032296, LOC110734456, LOC110706019, LOC110696656

Solute transport > carrier-mediated transport > APC superfamily > SulP family > molybdate transporter (MOT) (1):
LOC110682227
